A KEGG organism pathway
Organism: Arthrobacter woluwensis (Prokaryotes > Bacteria > Actinomycetota > Arthrobacter)
The steps and any description are KEGG's general ones. This genome's genes are matched to them by orthology.
Only part of this genome's gene assignments is listed here.

Genes
rpoB (G8758_10060): DNA-directed RNA polymerase subunit beta [K03043; EC 2.7.7.6]

The pathway described above: RNA polymerase - Arthrobacter woluwensis
KEGG pathway aww03020
Class: Genetic Information Processing > Transcription
